A KEGG organism pathway
Organism: Sphingobacterium oryzagri (Prokaryotes > Bacteria > Bacteroidota > Sphingobacterium)
Derived from the reference map by orthology, which does not show that the pathway is active here.
Only part of this genome's gene assignments is listed here.

## Genes
  mraY (PQ465_16610): phospho-N-acetylmuramoyl-pentapeptide-transferase [K01000; EC 2.7.8.13]
  murG (PQ465_16595): UDP-N-acetylglucosamine--N-acetylmuramyl-(pentapeptide) pyrophosphoryl-undecaprenol N-acetylglucosamine transferase [K02563; EC 2.4.1.227]

Name of this pathway: Vancomycin resistance - Sphingobacterium oryzagri
KEGG pathway sop01502
Class: Human Diseases > Drug resistance: antimicrobial
